Organism: Zobellia galactanivorans. Proteins placed by automatic annotation (unreviewed entries).

Member: tRNA-guanosine(34) preQ1 transglycosylase (EC 2.4.2.29). Genes: tgt (zobellia_3020, G0LCT0)
  7-aminomethyl-7-carbaguanine + guanosine(34) in tRNA = 7-aminomethyl-7-carbaguanosine(34) in tRNA + guanine [RHEA:24104]
Member: S-adenosylmethionine:tRNA ribosyltransferase-isomerase (EC 2.4.99.17). Genes: queA (zobellia_818, G0L9W4)
  7-aminomethyl-7-carbaguanosine(34) in tRNA + S-adenosyl-L-methionine = epoxyqueuosine(34) in tRNA + adenine + L-methionine + 2 H(+) [RHEA:32155]
Member: epoxyqueuosine reductase (EC 1.17.99.6). Genes: queG (zobellia_2372, G0L5U1)
  epoxyqueuosine(34) in tRNA + AH2 = queuosine(34) in tRNA + A + H2O [RHEA:32159]

Pathway: tRNA-queuosine biosynthesis (trna modification) in Zobellia galactanivorans.
